Lipopolysaccharide biosynthesis in Candidatus Micropelagius thuwalensis

Class: Bacterial outer membrane biogenesis. Proteins placed by automatic annotation (unreviewed entries).

Member: 3-deoxy-8-phosphooctulonate synthase (EC 2.5.1.55). Genes: RS24_00243 (U2WUU8)
  D-arabinose 5-phosphate + phosphoenolpyruvate + H2O = 3-deoxy-alpha-D-manno-2-octulosonate-8-phosphate + phosphate [RHEA:14053]
